DNA replication in Desulfarculus baarsii DSM 2075

Class: Genetic information processing. Proteins placed by automatic annotation (unreviewed entries).

Member: ribonucleoside-diphosphate reductase (EC 1.17.4.1). Genes: Deba_2759 (E1QKM0)
  a 2'-deoxyribonucleoside 5'-diphosphate + [thioredoxin]-disulfide + H2O = a ribonucleoside 5'-diphosphate + [thioredoxin]-dithiol [RHEA:23252]
